A KEGG organism pathway
Organism: Sphaerodactylus townsendi (Townsend's least gecko) (Eukaryotes > Animals > Reptiles > Squamata)
Genes are placed on KEGG's reference pathway by orthology. The organism may not use every step.

## Interactions and regulation (reference wiring, genes placed by orthology)
Key: -> activation, -| inhibition, => induced expression, =| repressed expression, --- binding, -+- dissociation, ..> indirect effect, -/- lost interaction, ... state change.
LPAR1 is linked to 1-Acyl-sn-glycerol 3-phosphate (relation type not given)
LPAR1 -> GNAI2/GNAI3/GNAI1
GNAI2/GNAI3/GNAI1 -> HRAS group (HRAS, KRAS, NRAS, 125444900 [KRAS])
HRAS group -> RAF1
RAF1 -> MAP2K2
MAP2K2 -> MAPK3
MAPK3 -| GJA1/GJD2/125434132 [GJD2] (phosphorylation)
GJA1/GJD2/125434132 [GJD2] --- GJA1/GJD2/125434132 [GJD2]; TJP1
GJA1 --- GJA1
EGF group (EGF, PDGFA, PDGFB, PDGFD, PDGFC) -> EGFR/PDGFRA/PDGFRB
EGFR/PDGFRA/PDGFRB -> GRB2; SRC
GRB2 -> SOS1/SOS2
SOS1/SOS2 -> HRAS group
SRC -> MAP3K2
SRC ..> GJA1/GJD2/125434132 [GJD2]
MAP3K2 -> MAP2K5
MAP2K5 -> MAPK7
MAPK7 -| GJA1/GJD2/125434132 [GJD2] (phosphorylation)
CSNK1D -> GJA1 (phosphorylation)
GJA1 --- 125427490 [TUBA] group (125427490 [TUBA], 125427491 [TUBA], 125428396 [TUBA], 125429193 [TUBA], 125433042 [TUBA], 125434789 [TUBA], 125434843 [TUBA], 125435125 [TUBA], 125437792 [TUBA]); TUBB4A group (TUBB4A, TUBB, TUBB1, TUBB6, TUBB4B, 125438835 [TUBB])
ADRB1 is linked to L-Noradrenaline (relation type not given)
ADRB1 -> GNAS
GNAS -> ADCY1 group (ADCY1, ADCY2, ADCY3, ADCY4, ADCY5, ADCY6, ADCY7, ADCY9)
ADCY1 group is linked to PRKACA/PRKACB via 3',5'-Cyclic AMP
PRKACA/PRKACB ..> GJA1/GJD2/125434132 [GJD2]
CDK1 -| GJA1/GJD2/125434132 [GJD2] (phosphorylation)
DRD1 is linked to Dopamine (relation type not given)
DRD1 -> GNAS
DRD2 is linked to Dopamine (relation type not given)
DRD2 -> GNAI2/GNAI3/GNAI1
GNAI2/GNAI3/GNAI1 -| ADCY1 group
HTR2B/HTR2A/HTR2C is linked to Serotonin (relation type not given)
HTR2B/HTR2A/HTR2C -> GNA11/125436770 [GNAQ]
GNA11/125436770 [GNAQ] -> PLCB2 group (PLCB2, PLCB3, 125435056 [PLCB], 125438128 [PLCB])
PLCB2 group is linked to PRKCA/PRKCB/PRKCG via Diacylglycerol
PLCB2 group is linked to ITPR1/ITPR2/ITPR3 via D-myo-Inositol 1,4,5-trisphosphate
PRKCA/PRKCB/PRKCG ..> GJA1/GJD2/125434132 [GJD2]
ITPR1/ITPR2/ITPR3 is linked to PRKCA/PRKCB/PRKCG via Calcium cation
GRM5/125437609 [GRM1] is linked to L-Glutamate (relation type not given)
GRM5/125437609 [GRM1] -> GNA11/125436770 [GNAQ]
GUCY1A2 group (GUCY1A2, GUCY1A1, GUCY1B1, 125434242 [GUCY1B], 125438344 [GUCY1B]) is linked to PRKG1/PRKG2/125443595 [PRKG2] via 3',5'-Cyclic GMP
GUCY1A2 group is linked to Nitric oxide (relation type not given)
PRKG1/PRKG2/125443595 [PRKG2] ..> GJA1/GJD2/125434132 [GJD2]

## Genes
CDK1 (125437804): cyclin-dependent kinase 1 [K02087; EC 2.7.11.22, 2.7.11.23]
PRKCA (125427662): protein kinase C alpha type isoform X1 [K02677; EC 2.7.11.13]
HRAS (125426937): GTPase HRas [K02833]
SOS1 (125424526): son of sevenless homolog 1 isoform X1 [K03099]
SOS2 (125427095): son of sevenless homolog 2 [K03099]
ADRB1 (125438569): beta-1 adrenergic receptor [K04141]
DRD1 (125429348): D(1A) dopamine receptor [K04144]
DRD2 (125442242): D(2) dopamine receptor isoform X1 [K04145]
HTR2B (125434886): 5-hydroxytryptamine receptor 2B [K04157]
HTR2A (125436057): LOW QUALITY PROTEIN: 5-hydroxytryptamine receptor 2A [K04157]
HTR2C (125442988): 5-hydroxytryptamine receptor 2C [K04157]
LPAR1 (125436455): lysophosphatidic acid receptor 1 [K04289]
PRKACA (125428187): LOW QUALITY PROTEIN: cAMP-dependent protein kinase catalytic subunit alpha [K04345; EC 2.7.11.11]
PRKACB (125432825): cAMP-dependent protein kinase catalytic subunit beta isoform X1 [K04345; EC 2.7.11.11]
EGF (125439707): pro-epidermal growth factor isoform X1 [K04357]
PDGFA (125431785): platelet-derived growth factor subunit A [K04359]
EGFR (125440695): epidermal growth factor receptor isoform X1 [K04361; EC 2.7.10.1]
PDGFRA (125440368): platelet-derived growth factor receptor alpha [K04363; EC 2.7.10.1]
GRB2 (125429172): growth factor receptor-bound protein 2 [K04364]
RAF1 (125429531): RAF proto-oncogene serine/threonine-protein kinase isoform X1 [K04366; EC 2.7.11.1]
MAP2K2 (125432678): dual specificity mitogen-activated protein kinase kinase 2 [K04369; EC 2.7.12.2]
MAPK3 (125444669): mitogen-activated protein kinase 3 [K04371; EC 2.7.11.24]
MAP3K2 (125425883): mitogen-activated protein kinase kinase kinase 2 [K04420; EC 2.7.11.25]
MAP2K5 (125424671): dual specificity mitogen-activated protein kinase kinase 5 [K04463; EC 2.7.12.2]
MAPK7 (125445196): mitogen-activated protein kinase 7 [K04464; EC 2.7.11.24]
125437609: metabotropic glutamate receptor 1-like [K04603]
GRM5 (125431556): LOW QUALITY PROTEIN: metabotropic glutamate receptor 5 [K04604]
GNAI2 (125427795): guanine nucleotide-binding protein G(i) subunit alpha [K04630]
GNAI3 (125432522): guanine nucleotide-binding protein G(i) subunit alpha [K04630]
GNAI1 (125434752): guanine nucleotide-binding protein G(i) subunit alpha [K04630]
GNAS (125432583): guanine nucleotide-binding protein G(s) subunit alpha isoform X1 [K04632]
125436770: guanine nucleotide-binding protein G(q) subunit alpha [K04634]
GNA11 (125433216): guanine nucleotide-binding protein subunit alpha-11 [K04635]
ITPR1 (125428321): inositol 1,4,5-trisphosphate receptor type 1 isoform X1 [K04958]
ITPR2 (125434869): LOW QUALITY PROTEIN: inositol 1,4,5-trisphosphate receptor type 2 [K04959]
ITPR3 (125433368): LOW QUALITY PROTEIN: inositol 1,4,5-trisphosphate receptor type 3 [K04960]
PDGFRB (125429083): platelet-derived growth factor receptor beta [K05089; EC 2.7.10.1]
PDGFD (125431530): platelet-derived growth factor D isoform X1 [K05450]
PDGFC (125440228): platelet-derived growth factor C [K05450]
TJP1 (125446163): tight junction protein 1 [K05701]
SRC (125432635): proto-oncogene tyrosine-protein kinase Src isoform X1 [K05704; EC 2.7.10.2]
PLCB2 (125427040): 1-phosphatidylinositol 4,5-bisphosphate phosphodiesterase beta-2 isoform X1 [K05858; EC 3.1.4.11]
125435056: 1-phosphatidylinositol 4,5-bisphosphate phosphodiesterase beta-1 isoform X1 [K05858; EC 3.1.4.11]
125438128: LOW QUALITY PROTEIN: 1-phosphatidylinositol 4,5-bisphosphate phosphodiesterase beta-4-like [K05858; EC 3.1.4.11]
PLCB3 (125441600): 1-phosphatidylinositol 4,5-bisphosphate phosphodiesterase beta-3 [K05858; EC 3.1.4.11]
GJA1 (125430198): gap junction alpha-1 protein [K07372]
GJD2 (125426763): gap junction delta-2 protein [K07373]
125434132: gap junction delta-2 protein-like [K07373]
125427490: tubulin alpha-1D chain [K07374]
125427491: tubulin alpha-4A chain isoform X1 [K07374]
125428396: tubulin alpha-1C chain [K07374]
125429193: tubulin alpha-1A chain-like [K07374]
125433042: tubulin alpha-8 chain [K07374]
125434789: tubulin alpha-8 chain [K07374]
125434843: tubulin alpha-3 chain [K07374]
125435125: tubulin alpha-3 chain-like [K07374]
125437792: tubulin alpha-3 chain isoform X1 [K07374]
TUBB4A (125428384): tubulin beta-4A chain [K07375]
TUBB (125429081): LOW QUALITY PROTEIN: tubulin beta chain [K07375]
TUBB1 (125433987): tubulin beta-1 chain [K07375]
125438835: tubulin beta-2 chain [K07375]
TUBB6 (125439300): tubulin beta-6 chain [K07375]
TUBB4B (125441587): tubulin beta-4B chain [K07375]
PRKG1 (125437653): cGMP-dependent protein kinase 1 isoform X1 [K07376; EC 2.7.11.12]
KRAS (125434327): GTPase KRas isoform X1 [K07827]
125444900: GTPase HRas-like [K07827]
NRAS (125433511): GTPase NRas [K07828]
ADCY1 (125440744): adenylate cyclase type 1 isoform X1 [K08041; EC 4.6.1.1]
ADCY2 (125443640): LOW QUALITY PROTEIN: adenylate cyclase type 2 [K08042; EC 4.6.1.1]
ADCY3 (125444508): adenylate cyclase type 3 [K08043; EC 4.6.1.1]
ADCY4 (125445159): adenylate cyclase type 4 isoform X1 [K08044; EC 4.6.1.1]
ADCY5 (125425933): adenylate cyclase type 5 isoform X1 [K08045; EC 4.6.1.1]
ADCY6 (125428400): adenylate cyclase type 6 isoform X1 [K08046; EC 4.6.1.1]
ADCY7 (125443684): adenylate cyclase type 7 [K08047; EC 4.6.1.1]
ADCY9 (125431155): adenylate cyclase type 9 isoform X1 [K08049; EC 4.6.1.1]
CSNK1D (125428133): casein kinase I isoform X1 [K08959; EC 2.7.11.1]
GUCY1A2 (125431268): guanylate cyclase soluble subunit alpha-2 [K12318; EC 4.6.1.2]
GUCY1A1 (125439620): guanylate cyclase soluble subunit alpha-1 [K12318; EC 4.6.1.2]
125434242: guanylate cyclase soluble subunit beta-2-like [K12319; EC 4.6.1.2]
125438344: guanylate cyclase soluble subunit beta-2-like [K12319; EC 4.6.1.2]
GUCY1B1 (125439921): guanylate cyclase soluble subunit beta-1 [K12319; EC 4.6.1.2]
PDGFB (125435734): platelet-derived growth factor subunit B isoform X1 [K17386]
PRKG2 (125440352): cGMP-dependent protein kinase 2 isoform X1 [K19477; EC 2.7.11.12]
125443595: cGMP-dependent protein kinase 2-like [K19477; EC 2.7.11.12]
PRKCB (125432066): protein kinase C beta type isoform X1 [K19662; EC 2.7.11.13]
PRKCG (125444571): protein kinase C gamma type [K19663; EC 2.7.11.13]

This pathway is Gap junction - Sphaerodactylus townsendi (Townsend's least gecko).
KEGG pathway stow04540
Class: Cellular Processes > Cellular community - eukaryotes

Gap junctions contain intercellular channels that allow direct communication between the cytosolic compartments of adjacent cells. Each gap junction channel is formed by docking of two 'hemichannels', each containing six connexins, contributed by each neighboring cell. These channels permit the direct transfer of small molecules including ions, amino acids, nucleotides, second messengers and other metabolites between adjacent cells. Gap junctional communication is essential for many physiological events, including embryonic development, electrical coupling, metabolic transport, apoptosis, and tissue homeostasis. Communication through Gap Junction is sensitive to a variety of stimuli, including changes in the level of intracellular Ca2+, pH, transjunctional applied voltage and phosphorylation/dephosphorylation processes. This figure represents the possible activation routes of different protein kinases involved in Cx43 and Cx36 phosphorylation.
